Pathway: Biotin metabolism - Nocardia seriolae
KEGG pathway nsr00780
Organism: Nocardia seriolae (Prokaryotes > Bacteria > Actinomycetota > Nocardia)
Derived from the reference map by orthology, which does not show that the pathway is active here.
Class: Metabolism > Metabolism of cofactors and vitamins

Biotin (vitamin H or vitamin B7) is the essential cofactor of biotin-dependent carboxylases, such as pyruvate carboxylase and acetyl-CoA carboxylase. Mammals cannot synthesize biotin, while in bacteria, fungi, and plants it is synthesized from pimelate thioester through different pathways. In E. coli and many organisms, pimelate thioester is derived from malonyl-ACP. The pathway starts with the methylation to malonyl-ACP methyl ester, followed by the fatty acid chain elongation cycle to form pimeloyl-ACP methyl ester, which is then demethylated to form pimeloyl-ACP. Pimeloyl-ACP is converted to biotin through the final four steps in the biotin bicyclic ring assembly, which are conserved among biotin-producing organisms. In B. subtilis, biotin is derived from pimeloyl-ACP formed by oxidative cleavage of long-chain acyl-ACPs. Some bacteria synthesize biotin from pimeloyl-CoA derived from pimelate. Biotin is covalently attached to biotin-dependent carboxylase by biotin protein ligase, also known as holocarboxylase synthase in mammals, to form an active holocarboxylase. After degradation of the biotinylated carboxylase into biocytin, it is further degraded by biotinidase to release free biotin, which is recycled in holocarboxylase synthesis. Biotin is catabolized by beta-oxidation of the valeric acid side chain or oxidation of sulfur in the heterocyclic ring.

Biotin biosynthesis, pimeloyl-ACP/CoA => biotin (module M00123, complete in this genome):
1) Pimeloyl-[acyl-carrier protein] => 8-Amino-7-oxononanoate. Pimeloyl-[acyl-carrier protein] + L-Alanine <=> 8-Amino-7-oxononanoate + Acyl-carrier protein + CO2 (R10124, EC 2.3.1.47). Catalysed by 8-amino-7-oxononanoate synthase: bioF (NS506_03440), gcaT (NS506_02291).
2) New starting compound: Pimeloyl-CoA => 8-Amino-7-oxononanoate. Pimeloyl-CoA + L-Alanine <=> 8-Amino-7-oxononanoate + CoA + CO2 (R03210, EC 2.3.1.47). Catalysed by 8-amino-7-oxononanoate synthase: bioF, gcaT.
3) 8-Amino-7-oxononanoate => 7,8-Diaminononanoate. S-Adenosyl-L-methionine + 8-Amino-7-oxononanoate <=> S-Adenosyl-4-methylthio-2-oxobutanoate + 7,8-Diaminononanoate (R03231, EC 2.6.1.62). Catalysed by adenosylmethionine---8-amino-7-oxononanoate aminotransferase: bioA (NS506_03437).
4) 7,8-Diaminononanoate => Dethiobiotin. ATP + 7,8-Diaminononanoate + CO2 <=> ADP + Orthophosphate + Dethiobiotin (R03182, EC 6.3.3.3). Catalysed by dethiobiotin synthetase: NS506_03441.
5) Dethiobiotin => Biotin. Dethiobiotin + Sulfur donor + 2 S-Adenosyl-L-methionine + 2 e- + 2 H+ <=> Biotin + 2 L-Methionine + 2 5'-Deoxyadenosine (R01078, EC 2.8.1.6). Catalysed by biotin synthase: bioB (NS506_03453).

Pimeloyl-ACP biosynthesis, BioC-BioH pathway, malonyl-ACP => pimeloyl-ACP (module M00572, partly present):
1) Malonyl-[acyl-carrier protein] => Malonyl-[acp] methyl ester. Reaction R09543. No gene is listed for this step.
2) Malonyl-[acp] methyl ester => 3-Ketoglutaryl-[acp] methyl ester. Malonyl-[acp] methyl ester + Malonyl-[acyl-carrier protein] <=> 3-Ketoglutaryl-[acp] methyl ester + CO2 + Acyl-carrier protein (R10115, EC 2.3.1.179). Catalysed by 3-oxoacyl-[acyl-carrier-protein] synthase II: NS506_03669, NS506_03670, NS506_03672, fabF (NS506_03603).
3) 3-Ketoglutaryl-[acp] methyl ester => 3-Hydroxyglutaryl-[acp] methyl ester. 3-Ketoglutaryl-[acp] methyl ester + NADPH + H+ <=> 3-Hydroxyglutaryl-[acp] methyl ester + NADP+ (R10116, EC 1.1.1.100). Catalysed by 3-oxoacyl-[acyl-carrier protein] reductase: NS506_03295, NS506_03674, NS506_04393, NS506_04039, NS506_01278, NS506_01056, NS506_06456, NS506_05455, NS506_05763, NS506_07070.
4) 3-Hydroxyglutaryl-[acp] methyl ester => Enoylglutaryl-[acp] methyl ester. 3-Hydroxyglutaryl-[acp] methyl ester <=> Enoylglutaryl-[acp] methyl ester + H2O (R10117, EC 4.2.1.59). Catalysed by 3-hydroxyacyl-[acyl-carrier-protein] dehydratase: fabZ (NS506_03671), NS506_03673.
5) Enoylglutaryl-[acp] methyl ester => Glutaryl-[acp] methyl ester. Reaction R10118. No gene is listed for this step.
6) Glutaryl-[acp] methyl ester => 3-Ketopimeloyl-[acp] methyl ester. Glutaryl-[acp] methyl ester + Malonyl-[acyl-carrier protein] <=> 3-Ketopimeloyl-[acp] methyl ester + CO2 + Acyl-carrier protein (R10119, EC 2.3.1.179). Catalysed by 3-oxoacyl-[acyl-carrier-protein] synthase II: NS506_03669, NS506_03670, NS506_03672, fabF.
7) 3-Ketopimeloyl-[acp] methyl ester => 3-Hydroxypimeloyl-[acp] methyl ester. 3-Ketopimeloyl-[acp] methyl ester + NADPH + H+ <=> 3-Hydroxypimeloyl-[acp] methyl ester + NADP+ (R10120, EC 1.1.1.100). Catalysed by 3-oxoacyl-[acyl-carrier protein] reductase: NS506_03295, NS506_03674, NS506_04393, NS506_04039, NS506_01278, NS506_01056, NS506_06456, NS506_05455, NS506_05763, NS506_07070.
8) 3-Hydroxypimeloyl-[acp] methyl ester => Enoylpimeloyl-[acp] methyl ester. 3-Hydroxypimeloyl-[acp] methyl ester <=> Enoylpimeloyl-[acp] methyl ester + H2O (R10121, EC 4.2.1.59). Catalysed by 3-hydroxyacyl-[acyl-carrier-protein] dehydratase: fabZ, NS506_03673.
9) Enoylpimeloyl-[acp] methyl ester => Pimeloyl-[acyl-carrier protein] methyl ester. Reaction R10122. No gene is listed for this step.
10) Pimeloyl-[acyl-carrier protein] methyl ester => Pimeloyl-[acyl-carrier protein]. Reaction R09725. No gene is listed for this step.

Further reactions:
- 8-Amino-7-(carboxyamino)nonanoate => Dethiobiotin. 8-Amino-7-(carboxyamino)nonanoate + ATP <=> Dethiobiotin + ADP + Orthophosphate (R12934, EC 6.3.3.3). Catalysed by dethiobiotin synthetase: NS506_03441.
- Biotin => Biotinyl-5'-AMP. ATP + Biotin <=> Diphosphate + Biotinyl-5'-AMP (R01074, EC 6.3.4.15). Catalysed by BirA family transcriptional regulator, biotin operon repressor / biotin---[acetyl-CoA-carboxylase] ligase: birA (NS506_07294).
- Biotinyl-5'-AMP => Holo-[carboxylase]. Biotinyl-5'-AMP + Apo-[carboxylase] <=> AMP + Holo-[carboxylase] (R05145, EC 6.3.4.15). Catalysed by BirA family transcriptional regulator, biotin operon repressor / biotin---[acetyl-CoA-carboxylase] ligase: birA.
- Biotin sulfoxide => Biotin. Biotin sulfoxide + NADPH + H+ <=> Biotin + NADP+ + H2O (R10127, EC 1.-.-.-). Catalysed by biotin/methionine sulfoxide reductase: bisC (NS506_02288).

Modules complete in this genome:
- Biotin biosynthesis, pimeloyl-ACP/CoA => biotin (M00123)
